Fatty acids biosynthesis in Orrella dioscoreae

Genome GCF_900089455.2 (Betaproteobacteria); 15 of 15 orthologous groups present.

- AccA, Acetyl-CoA carboxylase alpha subunit (COG0825; EC 6.4.1.2): ODI_RS15420 (WP_067754848.1, 321 aa)
- AccB, Biotin carboxyl carrier protein (COG0511): ODI_RS03405 (WP_067749548.1, 151 aa), ODI_RS04360 (WP_067752689.1, 1206 aa), ODI_RS08330 (WP_098020875.1, 250 aa), ODI_RS20280 (WP_067750679.1, 157 aa)
- AccC, Biotin carboxylase (COG0439; EC 6.3.4.14): ODI_RS03410 (WP_067749550.1, 448 aa), ODI_RS12345 (WP_067758855.1, 458 aa), ODI_RS20285 (WP_067750682.1, 452 aa)
- AccD, Acetyl-CoA carboxylase beta subunit (COG0777; EC 6.4.1.2): ODI_RS04865 (WP_067749076.1, 303 aa), ODI_RS07150 (WP_067755377.1, 293 aa)
- FabD, Malonyl CoA-acyl carrier protein transacylase (COG0331; EC 2.3.1.39): ODI_RS04885 (WP_067749086.1, 309 aa), ODI_RS07225 (WP_067755743.1, 311 aa)
- FabH, 3-oxoacyl-[acyl-carrier-protein] synthase III (COG0332; EC 2.3.1.41;EC 2.3.1.180): ODI_RS01010 (WP_067755066.1, 643 aa), ODI_RS07220 (WP_067755740.1, 330 aa), ODI_RS07565 (WP_067759721.1, 315 aa), ODI_RS12340 (WP_067758858.1, 319 aa)
- FabG, 3-oxoacyl-[acyl-carrier-protein] reductase (COG1028; EC 1.1.1.100): ODI_RS00745 (WP_067758370.1, 204 aa), ODI_RS00835 (WP_082985350.1, 227 aa), ODI_RS02025 (WP_067756170.1, 251 aa), ODI_RS03155 (WP_067755809.1, 260 aa), ODI_RS03170 (WP_067755817.1, 262 aa), ODI_RS05780 (WP_067750386.1, 332 aa), ODI_RS05890 (WP_067750353.1, 260 aa), ODI_RS06720 (WP_067759133.1, 255 aa), ODI_RS07230 (WP_067755746.1, 245 aa), ODI_RS08145 (WP_067759818.1, 239 aa), ODI_RS08410 (WP_067755139.1, 252 aa), ODI_RS08900 (WP_067753398.1, 252 aa), ODI_RS09655 (WP_067753206.1, 253 aa), ODI_RS11405 (WP_067749327.1, 252 aa), ODI_RS12410 (WP_067758819.1, 252 aa), ODI_RS13480 (WP_067751218.1, 251 aa), ODI_RS13545 (WP_157929761.1, 258 aa), ODI_RS13715 (WP_067751327.1, 268 aa), ODI_RS13725 (WP_067751332.1, 255 aa), ODI_RS14425 (WP_067751679.1, 245 aa), ODI_RS15085 (WP_067752450.1, 251 aa), ODI_RS15130 (WP_067752430.1, 254 aa), ODI_RS15145 (WP_067752421.1, 249 aa), ODI_RS15155 (WP_067752415.1, 268 aa), ODI_RS15160 (WP_067752407.1, 264 aa), ODI_RS15625 (WP_067753695.1, 261 aa), ODI_RS15810 (WP_067753767.1, 293 aa), ODI_RS16070 (WP_067752037.1, 259 aa), ODI_RS16890 (WP_067756956.1, 246 aa), ODI_RS18530 (WP_067749861.1, 2523 aa), ODI_RS18730 (WP_067754683.1, 262 aa), ODI_RS20775 (WP_067757215.1, 241 aa), ODI_RS20780 (WP_067757218.1, 275 aa), ODI_RS20805 (WP_067757234.1, 259 aa)
- FabA, 3-hydroxymyristoyl/3-hydroxydecanoyl-[acyl carrier protein] dehydratase (COG0764; EC 4.2.1.59): ODI_RS11125 (WP_067749466.1, 149 aa), ODI_RS11460 (WP_067749298.1, 162 aa)
- FabI, Enoyl-[acyl-carrier-protein] reductase (COG0623; EC 1.3.1.9): ODI_RS17420 (WP_067749952.1, 261 aa), ODI_RS18675 (WP_067754695.1, 254 aa)
- FabB, 3-oxoacyl-[acyl-carrier-protein] synthase (COG0304; EC 2.3.1.41): ODI_RS07240 (WP_067755752.1, 409 aa), ODI_RS11385 (WP_231968036.1, 403 aa), ODI_RS11390 (WP_067749337.1, 330 aa)
- PaaJ, Acetyl-CoA acetyltransferase (COG0183; EC 2.3.1.9): ODI_RS01060 (WP_067753624.1, 393 aa), ODI_RS14165 (WP_067751551.1, 393 aa), ODI_RS14845 (WP_067752582.1, 433 aa), ODI_RS20830 (WP_067757247.1, 392 aa), ODI_RS21800 (WP_067757710.1, 399 aa)
- FadB, 3-hydroxyacyl-CoA dehydrogenase (COG1250; EC 1.1.1.35): ODI_RS02375 (WP_067756355.1, 321 aa), ODI_RS03160 (WP_067755812.1, 320 aa), ODI_RS14850 (WP_067752579.1, 699 aa), ODI_RS21805 (WP_231968162.1, 818 aa)
- CaiD, Enoyl-CoA hydratase/carnithine racemase (COG1024; EC 4.2.1.17;EC 4.2.1.149): ODI_RS01730 (WP_067756017.1, 264 aa), ODI_RS02645 (WP_067756470.1, 268 aa), ODI_RS05730 (WP_067750402.1, 264 aa), ODI_RS10520 (WP_067751043.1, 232 aa), ODI_RS11230 (WP_067749419.1, 397 aa), ODI_RS12710 (WP_067758670.1, 260 aa), ODI_RS14155 (WP_067751545.1, 265 aa), ODI_RS14850 (WP_067752579.1, 699 aa), ODI_RS16865 (WP_067756968.1, 266 aa), ODI_RS19000 (WP_067754546.1, 263 aa), ODI_RS20710 (WP_067757179.1, 258 aa), ODI_RS21135 (WP_067757392.1, 265 aa), ODI_RS21805 (WP_231968162.1, 818 aa)
- CaiA, Acyl-CoA dehydrogenase (COG1960; EC 1.3.99.-): ODI_RS00145 (WP_067758086.1, 412 aa), ODI_RS00150 (WP_067758089.1, 424 aa), ODI_RS00200 (WP_082985465.1, 412 aa), ODI_RS01070 (WP_067753618.1, 392 aa), ODI_RS03535 (WP_157929707.1, 406 aa), ODI_RS05150 (WP_067749219.1, 762 aa), ODI_RS07570 (WP_067759719.1, 399 aa), ODI_RS07640 (WP_067759676.1, 394 aa), ODI_RS07780 (WP_067759610.1, 607 aa), ODI_RS09525 (WP_067753141.1, 398 aa), ODI_RS11225 (WP_067749422.1, 384 aa), ODI_RS11845 (WP_082985174.1, 416 aa), ODI_RS11855 (WP_067750282.1, 416 aa), ODI_RS16970 (WP_067750118.1, 379 aa), ODI_RS17895 (WP_231968087.1, 294 aa), ODI_RS18995 (WP_067754549.1, 385 aa), ODI_RS21965 (WP_067757919.1, 412 aa)
- AcpP, Acyl carrier protein (COG0236): ODI_RS07235 (WP_067755749.1, 79 aa), ODI_RS07555 (WP_067759726.1, 1092 aa), ODI_RS11380 (WP_067749342.1, 89 aa), ODI_RS11455 (WP_067749300.1, 103 aa), ODI_RS12350 (WP_067758852.1, 521 aa), ODI_RS18530 (WP_067749861.1, 2523 aa)
